Heparin biosynthesis in Grus americana

Class: Glycan metabolism. Proteins placed by automatic annotation (unreviewed entries).

Member: heparosan-N-sulfate-glucuronate 5-epimerase (EC 5.1.3.17). Genes: Glce (GRUAME_R09190, A0A850T7U6)
  [heparosan-N-sulfate](n) = [heparan-N-sulfate](n) [RHEA:20197]
Member: [heparan sulfate]-glucosamine N-sulfotransferase (EC 2.8.2.8). Genes: Ndst1 (GRUAME_R04373, A0A850TSV7)
  alpha-D-glucosaminyl-[heparan sulfate](n) + 3'-phosphoadenylyl sulfate = N-sulfo-alpha-D-glucosaminyl-[heparan sulfate](n) + adenosine 3',5'-bisphosphate + 2 H(+) [RHEA:21980]
Other members. Genes: Ndst2 (GRUAME_R07289, A0A850TE69)
